Clusters of the STRING functional association network
Organism: Faecalicatena contorta

Mixed, incl. Gallidermin ABC transporter, ATP-binding subunit, and Lantibiotic ABC transporter permease subunit, SpaE/MutE: ybhF_8, CUO55868.1, CUO55899.1, arlR_2, creC
Mixed, incl. Gallidermin ABC transporter, ATP-binding subunit, and Lantibiotic ABC transporter permease subunit, SpaE/MutE: ybhF_4, CUO28008.1, CUO28037.1, walR_1, yycG_2
Mixed, incl. ABC-2 family transporter protein, and Vancomycin resistance: yxeA, CUN66357.1, CUN66389.1, drrA_1, regX3_1, tcrY
Mixed, incl. ComA-like, MBL domain, and Helix-hairpin-helix DNA-binding motif, class 1: CUP01984.1, CUP02011.1, yycG_4, yycF_1, comEA
Mixed, incl. Alkaline phosphatase activity, and Glycosyl transferase 4-like: phoR_8, srrA_2, CUO61334.1, pimB_2, yqjA
Mixed, incl. ABC3 transporter permease protein domain, and MacB, ATP-binding domain: CUN68563.1, macB_1, macB_2, macB_3, CUN91233.1, CUN91564.1, CUN99982.1, lolD_1, graR_1, graS_1, macB_4, CUO27948.1, CUO38977.1, lolD_2, CUO39645.1, lolD_3, CUO40475.1, lolD_4, phoR_6, regX3_6, CUO40946.1, macB_5, swrC, CUO55984.1, lolD_6, regX3_8, baeS_2, CUO72331.1, lolD_7, CUO73225.1, macB_7, macA, macB_8, CUO84130.1, dedA, CUO86878.1, yehT_3, macB_9, CUO86954.1, macB_10, CUO87125.1, graR_2, graS_2, lolD_9, CUO88704.1, regX3_9, baeS_5, lolD_10, CUO94450.1, CUP13719.1, macB_14, graS_3, graR_3, CUP22199.1, yycF_3, phoR_15, lolD_12, CUP37441.1
ABC3 transporter permease protein domain, and MacB, ATP-binding domain: CUN68563.1, macB_1, macB_2, macB_3, CUN91233.1, CUN91564.1, CUN99982.1, lolD_1, graR_1, graS_1, macB_4, CUO27948.1, CUO38977.1, lolD_2, CUO39645.1, lolD_3, CUO40475.1, lolD_4, phoR_6, regX3_6, CUO40946.1, macB_5, swrC, CUO55984.1, lolD_6, regX3_8, baeS_2, CUO72331.1, lolD_7, CUO73225.1, macB_7, macA, macB_8, CUO84130.1, macB_10, CUO87125.1, graR_2, graS_2, lolD_9, CUO88704.1, regX3_9, baeS_5, lolD_10, CUO94450.1, CUP13719.1, macB_14, graS_3, graR_3, CUP22199.1, yycF_3, phoR_15, lolD_12, CUP37441.1
ABC3 transporter permease protein domain, and MacB, ATP-binding domain: CUN68563.1, macB_1, macB_2, macB_3, CUN91233.1, CUN91564.1, CUN99982.1, lolD_1, CUO38977.1, lolD_2, CUO39645.1, lolD_3, CUO40475.1, lolD_4, phoR_6, regX3_6, CUO40946.1, macB_5, swrC, CUO55984.1, lolD_6, regX3_8, baeS_2, CUO72331.1, macB_7, macA, macB_8, CUO84130.1, macB_10, CUO87125.1, regX3_9, baeS_5, lolD_10, CUO94450.1, CUP22199.1, yycF_3, phoR_15, lolD_12, CUP37441.1
ABC3 transporter permease protein domain, and MacB, ATP-binding domain: CUN68563.1, macB_1, macB_2, macB_3, CUN91233.1, CUN91564.1, CUO39645.1, lolD_3, CUO40946.1, macB_5, swrC, CUO72331.1, macB_7, macA, macB_8, CUO84130.1, macB_10, CUO87125.1, CUP22199.1
FtsX-like permease family, and HlyD family secretion protein: CUN68563.1, macB_1, macB_2, macB_3, CUN91233.1, CUO39645.1, lolD_3, macB_7, macA, macB_8, CUP22199.1
HlyD family secretion protein, and MacB-like periplasmic core domain: macB_2, macB_3, CUN91233.1, macB_7, macA, macB_8
Aspartate decarboxylase-like domain superfamily, and ABC transporter, lipoprotein release, LolD-like: CUN68563.1, macB_1, CUO39645.1, lolD_3, CUP22199.1
Lipoprotein, and ABC3 transporter permease protein domain: CUN99982.1, lolD_1, CUO38977.1, lolD_2, CUO40475.1, lolD_4, phoR_6, regX3_6, regX3_9, baeS_5, lolD_10, CUO94450.1, yycF_3, phoR_15, lolD_12, CUP37441.1
Lipoprotein, and FtsX-like permease family: CUN99982.1, lolD_1, yycF_3, phoR_15, lolD_12, CUP37441.1
Mixed, incl. ABC transporter, lipoprotein release, LolD-like, and MacB-like periplasmic core domain: CUO38977.1, lolD_2, regX3_9, baeS_5, lolD_10, CUO94450.1
Mixed, incl. ABC transporter permease protein, BceB-type, and MacB, ATP-binding domain: graR_1, graS_1, macB_4, CUO27948.1, lolD_7, CUO73225.1, graR_2, graS_2, lolD_9, CUO88704.1, CUP13719.1, macB_14, graS_3, graR_3
Mixed, incl. ABC transporter permease protein, BceB-type, and MacB, ATP-binding domain: graR_2, graS_2, lolD_9, CUO88704.1, CUP13719.1, macB_14, graS_3, graR_3
ABC transporter permease protein, BceB-type, and MacB, ATP-binding domain: graR_1, graS_1, macB_4, CUO27948.1, lolD_7, CUO73225.1
Mixed, incl. Alkaline phosphatase activity, and Sensor histidine kinase NatK, C-terminal domain: dedA, CUO86878.1, yehT_3, macB_9, CUO86954.1
Mixed, incl. 4Fe-4S dicluster domain, and FtsX-like permease family: macB_6, lolD_8, senX3, cseB, CUO77891.1
Mixed, incl. Thi4 family, and Short chain dehydrogenase: CUO45897.1, hsdA, CUO45949.1, trxB_1, ywnA
Mixed, incl. LysR, substrate-binding, and FtsX-like permease family: cmpR_2, yycF_2, phoR_11, CUP03970.1, lolD_11
Mixed, incl. HTH-like domain, and DNA integration: CUO38844.1, CUO38873.1, CUO38897.1, regX3_5, sphS
Mixed, incl. Alanine transport, and O-acyltransferase activity: cat, CUO31228.1, copR, yycG_3, CUO31331.1
Mixed, incl. CGCAxxGCC motif, and Double Cache domain 3: CUO53796.1, CUO53822.1, CUO53851.1, pleC_1, csgD
MerR transcriptional regulator, and RNA polymerase sigma-70: nylB, hmrR_1, CUN73432.1, bmrR_1, hmrR_2, sigA_1, rpoD, mta_1, pafB, sigA_2, bmrR_2, mta_2, sigA_3, mta_3, CUO96553.1, sigK_3, bmrR_3
MerR transcriptional regulator, and RNA polymerase sigma-70: bmrR_1, hmrR_2, sigA_1, rpoD, sigA_2, bmrR_2, mta_2, sigA_3, mta_3, CUO96553.1, sigK_3, bmrR_3
Mixed, incl. TipAS antibiotic-recognition domain, and Sigma-70 factor, region 1.2: bmrR_1, hmrR_2, mta_2, sigA_3, mta_3, sigK_3
RNA polymerase sigma-70, and GyrI-like small molecule binding domain: sigA_1, rpoD, sigA_2, bmrR_2, CUO96553.1, bmrR_3
Mixed, incl. Branched-chain amino acid transport, and ABC-2 family transporter protein: walK_3, CUO86442.1, metN2_1, mprA_2, CUO86519.1, livF, metN2_2, CUO86630.1, livH, CUO86682.1, braC
Branched-chain amino acid transport, and Periplasmic space: livF, metN2_2, CUO86630.1, livH, braC
Rubredoxin-like domain, and Flavodoxin: fprA1, ftn, dfx, rd, hrb, norV
Mixed, incl. Protein serine/threonine kinase activity, and Protein serine/threonine phosphatase activity: CUN63853.1, CUO02041.1, CUO02065.1, CUO23544.1, CUO25830.1, sigK_1, CUO31125.1, CUO32999.1, CUO77258.1, CUO82522.1, CUO82549.1, CUO82822.1, prkC_2, CUP18333.1, CUP23985.1, lytB, spsA, CUP24079.1, CUP24102.1
Mixed, incl. Protein serine/threonine kinase activity, and Protein serine/threonine phosphatase activity: CUN63853.1, CUO02041.1, CUO02065.1, CUO23544.1, CUO25830.1, sigK_1, CUO31125.1, CUO32999.1, CUO77258.1, CUO82522.1, CUO82549.1, CUO82822.1, prkC_2, CUP18333.1
Mixed, incl. Protein serine/threonine kinase activity, and Protein serine/threonine phosphatase activity: CUO77258.1, CUO82522.1, CUO82549.1, CUO82822.1, prkC_2, CUP18333.1
S-layer homology domain, and Polysaccharide pyruvyl transferase: CUP23985.1, lytB, spsA, CUP24079.1, CUP24102.1
Histidine kinase, and Helix_turn_helix, arabinose operon control protein: CUN59752.1, yehU_1, araC_1, yehU_3, CUN80364.1, nreC_1, yehU_4, yehU_5, CUN82849.1, yehU_6, CUN85619.1, CUN85646.1, ypdA_1, yehU_7, CUN95175.1, CUO00417.1, yehU_8, CUO03982.1, CUO04018.1, CUO04078.1, yehU_9, CUO26838.1, nreC_2, yehU_10, lytR_1, ypdA_2, CUO50866.1, yehU_11, CUO51832.1, CUO58340.1, yehU_12, yehU_13, CUO58586.1, yehU_14, cheY_2, degA_5, mdtK_1, ypdA_3, CUO64573.1, yihP_3, yehU_16, CUO78536.1, yehU_17, CUO80103.1, btr_7, ypdA_4, mglA_7, melR_4, yehU_18, btr_8, CUP13351.1, ypdA_5, malE_3, ypdA_6, CUP26952.1, ypdA_7, yehU_19, CUP43316.1
Histidine kinase, and Helix_turn_helix, arabinose operon control protein: CUN59752.1, yehU_1, araC_1, yehU_3, CUN80364.1, nreC_1, yehU_4, yehU_5, CUN82849.1, yehU_6, CUN85619.1, CUN85646.1, ypdA_1, yehU_7, CUN95175.1, CUO00417.1, yehU_8, CUO04078.1, yehU_9, CUO26838.1, nreC_2, yehU_10, lytR_1, ypdA_2, CUO50866.1, yehU_11, CUO51832.1, CUO58340.1, yehU_12, yehU_13, CUO58586.1, ypdA_3, CUO64573.1, yihP_3, yehU_16, CUO78536.1, yehU_17, CUO80103.1, btr_7, ypdA_4, mglA_7, melR_4, yehU_18, btr_8, CUP13351.1, ypdA_5, malE_3, ypdA_6, CUP26952.1, ypdA_7, yehU_19, CUP43316.1
Histidine kinase, and Helix_turn_helix, arabinose operon control protein: CUN59752.1, yehU_1, araC_1, yehU_3, yehU_5, CUN82849.1, yehU_6, CUN85619.1, CUN85646.1, ypdA_1, yehU_7, CUN95175.1, CUO00417.1, yehU_8, CUO04078.1, yehU_9, CUO26838.1, nreC_2, yehU_10, lytR_1, ypdA_2, CUO50866.1, yehU_11, CUO51832.1, CUO58340.1, yehU_12, yehU_13, CUO58586.1, ypdA_3, CUO64573.1, yihP_3, yehU_16, CUO78536.1, yehU_17, CUO80103.1, btr_7, ypdA_4, mglA_7, melR_4, yehU_18, btr_8, ypdA_6, CUP26952.1, ypdA_7, yehU_19, CUP43316.1
Histidine kinase, and HTH domain AraC-type, conserved site: CUN59752.1, yehU_1, araC_1, yehU_3, yehU_5, CUN82849.1, yehU_6, CUN85619.1, CUN85646.1, ypdA_1, yehU_7, CUN95175.1, CUO00417.1, yehU_8, CUO04078.1, yehU_9, CUO26838.1, nreC_2, yehU_10, lytR_1, ypdA_2, CUO50866.1, yehU_11, CUO51832.1, CUO58340.1, yehU_12, yehU_13, CUO58586.1, ypdA_3, CUO64573.1, yehU_17, CUO80103.1, melR_4, yehU_18, btr_8, ypdA_6, CUP26952.1, ypdA_7, yehU_19, CUP43316.1
